Aromatic Compound degradation in Couchioplanes caeruleus subsp caeruleus DSM 43634
Subsystem of EMBL GEMs Couchioplanes caeruleus subsp caeruleus DSM 43634, a genome-scale metabolic model of Couchioplanes caeruleus subsp caeruleus DSM 43634. It holds 13 reactions and 7 genes.
The model file names no subsystems; reactions are grouped by the subsystem or pathway that their identifiers have in BiGG, VMH, KEGG or MetaCyc, so a group may be only a fragment of its pathway.

reaction | equation | compartment | EC | gene rule | PMID
BZALDH: Benzyl alcohol dehydrogenase | NAD+ + Benzyl alcohol <=> H+ + NADH + Benzaldehyde | cytosol | 1.1.1.90 | - | -
BZDH: Benzaldehyde dehydrogenase | H2O + NAD+ + Benzaldehyde => 2 H+ + NADH + Benzoate | cytosol | 1.2.1.29 | WP_071810338.1 | -
BCOALIG: Benzoate CoA ligase | ATP + CoA + 4 H+ + Benzoate => AMP + Diphosphate + Benzoyl-CoA | cytosol | 6.2.1.25 | WP_071808296.1 | -
BSCT: Benzoylsuccinyl-CoA thiolase | CoA + 4 H+ + O-Succinylbenzoyl-CoA <=> Succinyl-CoA + Benzoyl-CoA | cytosol | - | - | -
SUCBZT1: Succinyl:benzoate CoA transferase | 4 H+ + Succinyl-CoA + Benzoate <=> Succinate + Benzoyl-CoA | cytosol | - | WP_084557292.1 | -
BZSCT: Benzylsuccinate CoA-transferase | Succinyl-CoA + Benzylsuccinate <=> Succinate + Benzylsuccinyl-CoA | cytosol | 2.8.3.15 | - | -
SUCBZT2: Succinyl:4-hydroxybenzoate CoA transferase | 4-Hydroxybenzoate + Succinyl-CoA <=> Succinate + 4 hydroxybenoyl CoA | cytosol | - | WP_084557292.1 | -
BZSCD: Benzylsuccinyl-CoA dehydrogenase | FADH2 + E-Phenylitaconyl-CoA => FAD + Benzylsuccinyl-CoA | cytosol | - | WP_071806454.1 | -
BZSS: Benzylsuccinate synthase | Fumarate + Toluene <=> Benzylsuccinate | cytosol | 4.1.99.11 | - | -
PICH: Phenylitaconyl-CoA hydratase | H2O + E-Phenylitaconyl-CoA <=> (Hydroxymethylphenyl)succinyl-CoA | cytosol | 4.2.1.- | WP_071806493.1 | -
HMPSCD: 2-[hydroxy(phenyl)methyl]-succinyl-CoA dehydrogenase | NAD+ + (Hydroxymethylphenyl)succinyl-CoA <=> H+ + NADH + O-Succinylbenzoyl-CoA | cytosol | - | WP_071804197.1 and WP_071807602.1 | -
VNDH_2: VNDH 2 | H2O + NAD+ + 4-Hydroxybenzaldehyde => 4-Hydroxybenzoate + 2 H+ + NADH | cytosol | 1.2.1.64 | WP_071810338.1 | -
BCOALIG2: 4-hydroxybenzoate--coenzyme A ligase | 4-Hydroxybenzoate + ATP + CoA => AMP + Diphosphate + 4 hydroxybenoyl CoA | cytosol | 6.2.1.27 | WP_071808296.1 | -